Polyunsaturated fatty acid biosynthesis in Nipponia nippon

Class: Lipid metabolism. Proteins placed by automatic annotation (unreviewed entries).

Member: very-long-chain 3-oxoacyl-CoA synthase (EC 2.3.1.199). Genes: ELOVL5 (Y956_10295, A0A091VWT9)
  a very-long-chain acyl-CoA + malonyl-CoA + H(+) = a very-long-chain 3-oxoacyl-CoA + CO2 + CoA [RHEA:32727]
  (5Z,8Z,11Z,14Z)-eicosatetraenoyl-CoA + malonyl-CoA + H(+) = (7Z,10Z,13Z,16Z)-3-oxodocosatetraenoyl-CoA + CO2 + CoA [RHEA:36475]
  (9Z,12Z)-octadecadienoyl-CoA + malonyl-CoA + H(+) = (11Z,14Z)-3-oxoicosa-11,14-dienoyl-CoA + CO2 + CoA [RHEA:36503]
  (9Z,12Z,15Z)-octadecatrienoyl-CoA + malonyl-CoA + H(+) = (11Z,14Z,17Z)-3-oxoeicosatrienoyl-CoA + CO2 + CoA [RHEA:36523]
  (9Z)-octadecenoyl-CoA + malonyl-CoA + H(+) = 3-oxo-(11Z)-eicosenoyl-CoA + CO2 + CoA [RHEA:36511]
  (6Z,9Z,12Z,15Z)-octadecatetraenoyl-CoA + malonyl-CoA + H(+) = 3-oxo-(8Z,11Z,14Z,17Z)-eicosatetraenoyl-CoA + CO2 + CoA [RHEA:35391]
  (6Z,9Z,12Z)-octadecatrienoyl-CoA + malonyl-CoA + H(+) = 3-oxo-(8Z,11Z,14Z)-eicosatrienoyl-CoA + CO2 + CoA [RHEA:35379]
  (11Z)-octadecenoyl-CoA + malonyl-CoA + H(+) = 3-oxo-(13Z)-eicosenoyl-CoA + CO2 + CoA [RHEA:39679]
  (9Z)-hexadecenoyl-CoA + malonyl-CoA + H(+) = 3-oxo-(11Z)-octadecenoyl-CoA + CO2 + CoA [RHEA:39675]
Other members. Genes: Y956_04474 (A0A091UTT9), Y956_04476 (A0A091VWY5)
